# Carbohydrate metabolism > nucleotide sugar biosynthesis > UDP-D-glucose 4-epimerase

Organism: Actinidia chinensis
Source: MapMan bin assignment (PLAZA 5.0)

Genes assigned to this bin (2):
- Actinidia05220
- Actinidia22168

Identifier: 3.13.8
Parent bin: Carbohydrate metabolism > nucleotide sugar biosynthesis
